Protein homeostasis > ubiquitin-proteasome system > N-degron pathways > Pro/N-degron pathway > GID ubiquitination complex > deubiquitinase component (GID6/UBP14)
Oryza sativa ssp. japonica, MapMan bin assignment (PLAZA 5.0)

Identifier: 19.2.1.3.1.6
Parent bin: Protein homeostasis > ubiquitin-proteasome system > N-degron pathways > Pro/N-degron pathway > GID ubiquitination complex

Genes assigned to this bin (1):
- LOC4323863 (ubiquitin carboxyl-terminal hydrolase 14)
